Regulon: Glyma.05G025900 targets (part 2 of 2)
Species: Glycine max
Database: PlantRegMap
Method: promoter scan with the factor's binding motif, no further support

Genes with the motif in their promoter, continued:
Glyma.10G291900, Glyma.10G292400, Glyma.10G292500, Glyma.10G295100, Glyma.10G296100, Glyma.10G296700, Glyma.10G297600, Glyma.11G002500, Glyma.11G003900, Glyma.11G005500, Glyma.11G006500, Glyma.11G007200, Glyma.11G007700, Glyma.11G008300, Glyma.11G008800, Glyma.11G009400, Glyma.11G010800, Glyma.11G011700, Glyma.11G012800, Glyma.11G014600, Glyma.11G020300, Glyma.11G023200, Glyma.11G023500, Glyma.11G026500, Glyma.11G027500,
Glyma.11G029300, Glyma.11G030100, Glyma.11G030500, Glyma.11G030600, Glyma.11G031400, Glyma.11G035100, Glyma.11G035200, Glyma.11G036500, Glyma.11G036700, Glyma.11G036900, Glyma.11G037100, Glyma.11G038800, Glyma.11G039800, Glyma.11G040900, Glyma.11G041300, Glyma.11G041500, Glyma.11G044100, Glyma.11G045600, Glyma.11G046000, Glyma.11G046500, Glyma.11G047600, Glyma.11G048700, Glyma.11G050800, Glyma.11G050900, Glyma.11G051100,
Glyma.11G052500, Glyma.11G053300, Glyma.11G055200, Glyma.11G057300, Glyma.11G063800, Glyma.11G064300, Glyma.11G071400, Glyma.11G071800, Glyma.11G073600, Glyma.11G075400, Glyma.11G077500, Glyma.11G078700, Glyma.11G082200, Glyma.11G083300, Glyma.11G087100, Glyma.11G087700, Glyma.11G088200, Glyma.11G088300, Glyma.11G089300, Glyma.11G091300, Glyma.11G092700, Glyma.11G093200, Glyma.11G094500, Glyma.11G094900, Glyma.11G095300,
Glyma.11G095700, Glyma.11G096000, Glyma.11G096100, Glyma.11G096700, Glyma.11G098700, Glyma.11G102300, Glyma.11G104100, Glyma.11G104200, Glyma.11G106100, Glyma.11G108500, Glyma.11G109000, Glyma.11G110400, Glyma.11G112100, Glyma.11G113500, Glyma.11G113600, Glyma.11G114700, Glyma.11G117600, Glyma.11G120100, Glyma.11G125500, Glyma.11G125700, Glyma.11G125900, Glyma.11G126000, Glyma.11G129500, Glyma.11G130800, Glyma.11G131900,
Glyma.11G133200, Glyma.11G133800, Glyma.11G140500, Glyma.11G141500, Glyma.11G141800, Glyma.11G143800, Glyma.11G144300, Glyma.11G145800, Glyma.11G147600, Glyma.11G147700, Glyma.11G152000, Glyma.11G153200, Glyma.11G155300, Glyma.11G155400, Glyma.11G155500, Glyma.11G158400, Glyma.11G161300, Glyma.11G164100, Glyma.11G167600, Glyma.11G167900, Glyma.11G170300, Glyma.11G171400, Glyma.11G176800, Glyma.11G176900, Glyma.11G177500,
Glyma.11G177700, Glyma.11G177800, Glyma.11G177900, Glyma.11G178100, Glyma.11G181400, Glyma.11G183900, Glyma.11G185300, Glyma.11G187500, Glyma.11G190500, Glyma.11G190900, Glyma.11G193700, Glyma.11G196300, Glyma.11G197400, Glyma.11G200900, Glyma.11G202600, Glyma.11G202800, Glyma.11G203300, Glyma.11G205100, Glyma.11G207700, Glyma.11G210000, Glyma.11G211400, Glyma.11G217700, Glyma.11G221300, Glyma.11G222000, Glyma.11G223500,
Glyma.11G226000, Glyma.11G226900, Glyma.11G228500, Glyma.11G228900, Glyma.11G229100, Glyma.11G230800, Glyma.11G233900, Glyma.11G234000, Glyma.11G234400, Glyma.11G235500, Glyma.11G238800, Glyma.11G240600, Glyma.11G240900, Glyma.11G242700, Glyma.11G243900, Glyma.11G244400, Glyma.11G244500, Glyma.11G245200, Glyma.11G247200, Glyma.11G248200, Glyma.11G250600, Glyma.11G253700, Glyma.12G001300, Glyma.12G001400, Glyma.12G005200,
Glyma.12G007300, Glyma.12G012900, Glyma.12G013300, Glyma.12G014900, Glyma.12G015700, Glyma.12G016900, Glyma.12G018700, Glyma.12G020500, Glyma.12G021000, Glyma.12G023200, Glyma.12G023300, Glyma.12G024700, Glyma.12G025500, Glyma.12G028300, Glyma.12G029700, Glyma.12G031000, Glyma.12G031200, Glyma.12G033500, Glyma.12G033600, Glyma.12G035500, Glyma.12G038600, Glyma.12G040900, Glyma.12G041400, Glyma.12G041800, Glyma.12G043100,
Glyma.12G043800, Glyma.12G046300, Glyma.12G047400, Glyma.12G048700, Glyma.12G050500, Glyma.12G050800, Glyma.12G054100, Glyma.12G055000, Glyma.12G060100, Glyma.12G062200, Glyma.12G065000, Glyma.12G065200, Glyma.12G065700, Glyma.12G068600, Glyma.12G072700, Glyma.12G073300, Glyma.12G074200, Glyma.12G075000, Glyma.12G075100, Glyma.12G078000, Glyma.12G078200, Glyma.12G079000, Glyma.12G080700, Glyma.12G081900, Glyma.12G083100,
Glyma.12G084000, Glyma.12G086000, Glyma.12G087000, Glyma.12G087100, Glyma.12G089800, Glyma.12G092200, Glyma.12G094500, Glyma.12G094600, Glyma.12G094800, Glyma.12G095800, Glyma.12G096500, Glyma.12G099500, Glyma.12G102100, Glyma.12G104400, Glyma.12G106400, Glyma.12G107100, Glyma.12G108200, Glyma.12G111200, Glyma.12G113400, Glyma.12G114500, Glyma.12G118500, Glyma.12G118700, Glyma.12G118900, Glyma.12G119700, Glyma.12G121500,
Glyma.12G124600, Glyma.12G128700, Glyma.12G130600, Glyma.12G131100, Glyma.12G135500, Glyma.12G136900, Glyma.12G137500, Glyma.12G139200, Glyma.12G141000, Glyma.12G141400, Glyma.12G145700, Glyma.12G149200, Glyma.12G149500, Glyma.12G149700, Glyma.12G149800, Glyma.12G151500, Glyma.12G151900, Glyma.12G152900, Glyma.12G155900, Glyma.12G157500, Glyma.12G163500, Glyma.12G164000, Glyma.12G165100, Glyma.12G165700, Glyma.12G165900,
Glyma.12G166100, Glyma.12G170200, Glyma.12G173500, Glyma.12G178400, Glyma.12G179100, Glyma.12G180000, Glyma.12G181000, Glyma.12G181600, Glyma.12G183700, Glyma.12G184600, Glyma.12G186700, Glyma.12G187600, Glyma.12G188100, Glyma.12G188700, Glyma.12G188900, Glyma.12G190800, Glyma.12G191800, Glyma.12G192600, Glyma.12G193200, Glyma.12G194100, Glyma.12G194200, Glyma.12G195400, Glyma.12G201000, Glyma.12G202000, Glyma.12G202600,
Glyma.12G209600, Glyma.12G211200, Glyma.12G211700, Glyma.12G214900, Glyma.12G215000, Glyma.12G216200, Glyma.12G217900, Glyma.12G218400, Glyma.12G218700, Glyma.12G219100, Glyma.12G219800, Glyma.12G224200, Glyma.12G226000, Glyma.12G226400, Glyma.12G226500, Glyma.12G229400, Glyma.12G230000, Glyma.12G230100, Glyma.12G230200, Glyma.12G230600, Glyma.12G231500, Glyma.12G234500, Glyma.12G239000, Glyma.12G240000, Glyma.12G240400,
Glyma.12G241100, Glyma.12G241200, Glyma.12G241800, Glyma.12G242100, Glyma.13G001400, Glyma.13G002200, Glyma.13G003100, Glyma.13G008700, Glyma.13G008800, Glyma.13G010300, Glyma.13G013100, Glyma.13G013900, Glyma.13G014200, Glyma.13G014700, Glyma.13G018700, Glyma.13G019900, Glyma.13G021500, Glyma.13G022000, Glyma.13G023600, Glyma.13G026300, Glyma.13G026700, Glyma.13G030500, Glyma.13G032200, Glyma.13G032600, Glyma.13G034200,
Glyma.13G035000, Glyma.13G035200, Glyma.13G035600, Glyma.13G035900, Glyma.13G037400, Glyma.13G038500, Glyma.13G040100, Glyma.13G040900, Glyma.13G045300, Glyma.13G046600, Glyma.13G046800, Glyma.13G048400, Glyma.13G050800, Glyma.13G052700, Glyma.13G053500, Glyma.13G055700, Glyma.13G057700, Glyma.13G059800, Glyma.13G060100, Glyma.13G060200, Glyma.13G063400, Glyma.13G064400, Glyma.13G067800, Glyma.13G069500, Glyma.13G070600,
Glyma.13G074000, Glyma.13G080100, Glyma.13G081900, Glyma.13G082100, Glyma.13G082500, Glyma.13G084100, Glyma.13G085200, Glyma.13G088100, Glyma.13G088300, Glyma.13G088400, Glyma.13G094600, Glyma.13G097600, Glyma.13G098500, Glyma.13G098800, Glyma.13G100400, Glyma.13G100700, Glyma.13G102900, Glyma.13G103400, Glyma.13G103900, Glyma.13G104700, Glyma.13G106300, Glyma.13G106700, Glyma.13G106800, Glyma.13G107300, Glyma.13G107700,
Glyma.13G107800, Glyma.13G108600, Glyma.13G109400, Glyma.13G115800, Glyma.13G118200, Glyma.13G121900, Glyma.13G123300, Glyma.13G124200, Glyma.13G124800, Glyma.13G125000, Glyma.13G128800, Glyma.13G130800, Glyma.13G132500, Glyma.13G133100, Glyma.13G136100, Glyma.13G136200, Glyma.13G136500, Glyma.13G140700, Glyma.13G141600, Glyma.13G144800, Glyma.13G145800, Glyma.13G148800, Glyma.13G150000, Glyma.13G152100, Glyma.13G153500,
Glyma.13G153800, Glyma.13G155400, Glyma.13G159800, Glyma.13G160800, Glyma.13G162000, Glyma.13G162800, Glyma.13G164000, Glyma.13G164300, Glyma.13G164800, Glyma.13G170500, Glyma.13G171600, Glyma.13G171700, Glyma.13G172700, Glyma.13G173800, Glyma.13G174800, Glyma.13G176000, Glyma.13G176700, Glyma.13G177800, Glyma.13G177900, Glyma.13G185000, Glyma.13G185200, Glyma.13G187200, Glyma.13G189300, Glyma.13G191900, Glyma.13G196000,
Glyma.13G196200, Glyma.13G196900, Glyma.13G198000, Glyma.13G206800, Glyma.13G208900, Glyma.13G209400, Glyma.13G209600, Glyma.13G210200, Glyma.13G211500, Glyma.13G211800, Glyma.13G212000, Glyma.13G212500, Glyma.13G214100, Glyma.13G214700, Glyma.13G215200, Glyma.13G216400, Glyma.13G217200, Glyma.13G220900, Glyma.13G223300, Glyma.13G223500, Glyma.13G226900, Glyma.13G228000, Glyma.13G229100, Glyma.13G229200, Glyma.13G237000,
Glyma.13G237900, Glyma.13G241000, Glyma.13G241300, Glyma.13G241700, Glyma.13G245600, Glyma.13G245800, Glyma.13G248900, Glyma.13G249000, Glyma.13G253700, Glyma.13G256300, Glyma.13G257100, Glyma.13G258100, Glyma.13G261000, Glyma.13G264100, Glyma.13G264700, Glyma.13G264800, Glyma.13G266500, Glyma.13G267100, Glyma.13G269400, Glyma.13G269600, Glyma.13G270200, Glyma.13G270400, Glyma.13G270700, Glyma.13G275000, Glyma.13G277300,
Glyma.13G280200, Glyma.13G281400, Glyma.13G284200, Glyma.13G284400, Glyma.13G285600, Glyma.13G289300, Glyma.13G291400, Glyma.13G295400, Glyma.13G298100, Glyma.13G299100, Glyma.13G299500, Glyma.13G299700, Glyma.13G300100, Glyma.13G300200, Glyma.13G306100, Glyma.13G307400, Glyma.13G310400, Glyma.13G310700, Glyma.13G312600, Glyma.13G312800, Glyma.13G317300, Glyma.13G318700, Glyma.13G318800, Glyma.13G319500, Glyma.13G320100,
Glyma.13G320200, Glyma.13G320800, Glyma.13G321600, Glyma.13G322000, Glyma.13G322200, Glyma.13G323000, Glyma.13G326200, Glyma.13G330100, Glyma.13G330500, Glyma.13G331400, Glyma.13G337800, Glyma.13G340900, Glyma.13G346000, Glyma.13G346200, Glyma.13G352000, Glyma.13G352500, Glyma.13G353600, Glyma.13G353900, Glyma.13G358300, Glyma.13G359300, Glyma.13G360900, Glyma.13G362300, Glyma.13G362800, Glyma.13G363600, Glyma.13G371400,
Glyma.14G000700, Glyma.14G002700, Glyma.14G003300, Glyma.14G005300, Glyma.14G007000, Glyma.14G007700, Glyma.14G008300, Glyma.14G008900, Glyma.14G010000, Glyma.14G010400, Glyma.14G011000, Glyma.14G014900, Glyma.14G016200, Glyma.14G019400, Glyma.14G024700, Glyma.14G027200, Glyma.14G028500, Glyma.14G030500, Glyma.14G030700, Glyma.14G031400, Glyma.14G032100, Glyma.14G033600, Glyma.14G035700, Glyma.14G036200, Glyma.14G046300,
Glyma.14G046500, Glyma.14G048900, Glyma.14G050100, Glyma.14G050700, Glyma.14G050800, Glyma.14G052600, Glyma.14G053400, Glyma.14G058800, Glyma.14G058900, Glyma.14G059600, Glyma.14G060000, Glyma.14G061300, Glyma.14G061400, Glyma.14G063400, Glyma.14G063500, Glyma.14G066300, Glyma.14G069600, Glyma.14G072200, Glyma.14G073700, Glyma.14G075300, Glyma.14G075500, Glyma.14G076000, Glyma.14G076100, Glyma.14G076300, Glyma.14G078000,
Glyma.14G078900, Glyma.14G081800, Glyma.14G089300, Glyma.14G090500, Glyma.14G091000, Glyma.14G096700, Glyma.14G096800, Glyma.14G099900, Glyma.14G103800, Glyma.14G104800, Glyma.14G109600, Glyma.14G111200, Glyma.14G111800, Glyma.14G113200, Glyma.14G118100, Glyma.14G123500, Glyma.14G123900, Glyma.14G127400, Glyma.14G127800, Glyma.14G128100, Glyma.14G128800, Glyma.14G129100, Glyma.14G130100, Glyma.14G130800, Glyma.14G131500,
Glyma.14G136900, Glyma.14G137000, Glyma.14G137300, Glyma.14G138200, Glyma.14G139700, Glyma.14G140700, Glyma.14G143600, Glyma.14G150200, Glyma.14G151000, Glyma.14G153600, Glyma.14G156900, Glyma.14G158000, Glyma.14G158400, Glyma.14G161200, Glyma.14G162700, Glyma.14G167400, Glyma.14G169200, Glyma.14G170600, Glyma.14G172100, Glyma.14G172200, Glyma.14G172500, Glyma.14G176000, Glyma.14G177500, Glyma.14G177600, Glyma.14G178900,
Glyma.14G179500, Glyma.14G180300, Glyma.14G181200, Glyma.14G181400, Glyma.14G183000, Glyma.14G184700, Glyma.14G185800, Glyma.14G186200, Glyma.14G186300, Glyma.14G187200, Glyma.14G188100, Glyma.14G189600, Glyma.14G190400, Glyma.14G191300, Glyma.14G192700, Glyma.14G194400, Glyma.14G197500, Glyma.14G197800, Glyma.14G197900, Glyma.14G199900, Glyma.14G201900, Glyma.14G206200, Glyma.14G208000, Glyma.14G210500, Glyma.14G210700,
Glyma.14G212300, Glyma.14G212800, Glyma.14G214800, Glyma.14G215200, Glyma.14G215600, Glyma.14G216200, Glyma.14G217400, Glyma.14G220300, Glyma.14G222900, Glyma.14G224500, Glyma.15G000700, Glyma.15G000900, Glyma.15G006700, Glyma.15G007200, Glyma.15G007900, Glyma.15G010400, Glyma.15G010500, Glyma.15G011100, Glyma.15G014800, Glyma.15G015200, Glyma.15G016500, Glyma.15G019100, Glyma.15G019900, Glyma.15G021000, Glyma.15G024200,
Glyma.15G024500, Glyma.15G026600, Glyma.15G027100, Glyma.15G027800, Glyma.15G027900, Glyma.15G028800, Glyma.15G035400, Glyma.15G035900, Glyma.15G040900, Glyma.15G042900, Glyma.15G043800, Glyma.15G044500, Glyma.15G046300, Glyma.15G047200, Glyma.15G047800, Glyma.15G049400, Glyma.15G050100, Glyma.15G050400, Glyma.15G050600, Glyma.15G051300, Glyma.15G060500, Glyma.15G061500, Glyma.15G067500, Glyma.15G067700, Glyma.15G070200,
Glyma.15G071700, Glyma.15G072300, Glyma.15G072900, Glyma.15G077400, Glyma.15G080000, Glyma.15G082800, Glyma.15G084200, Glyma.15G084900, Glyma.15G085500, Glyma.15G085600, Glyma.15G086200, Glyma.15G088600, Glyma.15G090400, Glyma.15G091200, Glyma.15G092500, Glyma.15G093500, Glyma.15G095200, Glyma.15G095900, Glyma.15G096300, Glyma.15G096800, Glyma.15G098000, Glyma.15G098400, Glyma.15G099100, Glyma.15G101700, Glyma.15G103100,
Glyma.15G103900, Glyma.15G106700, Glyma.15G107500, Glyma.15G109500, Glyma.15G110400, Glyma.15G110700, Glyma.15G111000, Glyma.15G112900, Glyma.15G113300, Glyma.15G114700, Glyma.15G117800, Glyma.15G119000, Glyma.15G119300, Glyma.15G120100, Glyma.15G120300, Glyma.15G122000, Glyma.15G123600, Glyma.15G124000, Glyma.15G125100, Glyma.15G125500, Glyma.15G126400, Glyma.15G126600, Glyma.15G127100, Glyma.15G127700, Glyma.15G127900,
Glyma.15G128100, Glyma.15G128800, Glyma.15G131400, Glyma.15G131500, Glyma.15G131800, Glyma.15G134900, Glyma.15G135800, Glyma.15G136300, Glyma.15G137300, Glyma.15G138600, Glyma.15G139800, Glyma.15G140700, Glyma.15G143400, Glyma.15G145200, Glyma.15G150000, Glyma.15G155900, Glyma.15G161000, Glyma.15G161500, Glyma.15G162400, Glyma.15G162500, Glyma.15G163500, Glyma.15G163600, Glyma.15G163900, Glyma.15G164900, Glyma.15G167700,
Glyma.15G168400, Glyma.15G169400, Glyma.15G171400, Glyma.15G171900, Glyma.15G173400, Glyma.15G177200, Glyma.15G182500, Glyma.15G182700, Glyma.15G186700, Glyma.15G187500, Glyma.15G189000, Glyma.15G190300, Glyma.15G190800, Glyma.15G191700, Glyma.15G192800, Glyma.15G193500, Glyma.15G194600, Glyma.15G195000, Glyma.15G195400, Glyma.15G196200, Glyma.15G196300, Glyma.15G199800, Glyma.15G207200, Glyma.15G208200, Glyma.15G209300,
Glyma.15G209600, Glyma.15G216700, Glyma.15G217400, Glyma.15G218400, Glyma.15G218700, Glyma.15G218800, Glyma.15G220300, Glyma.15G220500, Glyma.15G221400, Glyma.15G225100, Glyma.15G227400, Glyma.15G232100, Glyma.15G232700, Glyma.15G236100, Glyma.15G239900, Glyma.15G241600, Glyma.15G242700, Glyma.15G246200, Glyma.15G249900, Glyma.15G251100, Glyma.15G253300, Glyma.15G254900, Glyma.15G256200, Glyma.15G256800, Glyma.15G260900,
Glyma.15G261800, Glyma.15G264400, Glyma.15G265400, Glyma.15G266600, Glyma.15G267500, Glyma.15G268000, Glyma.15G270200, Glyma.15G270300, Glyma.15G272300, Glyma.15G273800, Glyma.15G276100, Glyma.16G000700, Glyma.16G003000, Glyma.16G003200, Glyma.16G004500, Glyma.16G012000, Glyma.16G012600, Glyma.16G014800, Glyma.16G016500, Glyma.16G016900, Glyma.16G020100, Glyma.16G020300, Glyma.16G020500, Glyma.16G025300, Glyma.16G025400,
Glyma.16G025700, Glyma.16G026400, Glyma.16G028100, Glyma.16G030200, Glyma.16G031600, Glyma.16G031700, Glyma.16G032000, Glyma.16G032100, Glyma.16G032400, Glyma.16G036400, Glyma.16G036700, Glyma.16G037000, Glyma.16G037600, Glyma.16G038200, Glyma.16G040900, Glyma.16G041900, Glyma.16G042500, Glyma.16G042900, Glyma.16G043600, Glyma.16G048400, Glyma.16G051100, Glyma.16G052200, Glyma.16G052700, Glyma.16G053300, Glyma.16G053400,
Glyma.16G054900, Glyma.16G057300, Glyma.16G061200, Glyma.16G061700, Glyma.16G063000, Glyma.16G063600, Glyma.16G069000, Glyma.16G069300, Glyma.16G070800, Glyma.16G072400, Glyma.16G073200, Glyma.16G073600, Glyma.16G074800, Glyma.16G077500, Glyma.16G077900, Glyma.16G079900, Glyma.16G082100, Glyma.16G084500, Glyma.16G084600, Glyma.16G085700, Glyma.16G088000, Glyma.16G089600, Glyma.16G092800, Glyma.16G095100, Glyma.16G096200,
Glyma.16G100300, Glyma.16G100800, Glyma.16G102800, Glyma.16G103400, Glyma.16G105300, Glyma.16G109200, Glyma.16G109500, Glyma.16G110200, Glyma.16G110700, Glyma.16G111300, Glyma.16G116400, Glyma.16G117700, Glyma.16G118100, Glyma.16G119500, Glyma.16G119900, Glyma.16G120200, Glyma.16G122500, Glyma.16G122800, Glyma.16G124000, Glyma.16G124500, Glyma.16G125200, Glyma.16G125300, Glyma.16G125600, Glyma.16G125800, Glyma.16G126000,
Glyma.16G126100, Glyma.16G128100, Glyma.16G129000, Glyma.16G138300, Glyma.16G139100, Glyma.16G141100, Glyma.16G142900, Glyma.16G143000, Glyma.16G143700, Glyma.16G144500, Glyma.16G144900, Glyma.16G146300, Glyma.16G146600, Glyma.16G147100, Glyma.16G148600, Glyma.16G148700, Glyma.16G149500, Glyma.16G151900, Glyma.16G153300, Glyma.16G154900, Glyma.16G155300, Glyma.16G156700, Glyma.16G156800, Glyma.16G160100, Glyma.16G163400,
Glyma.16G167500, Glyma.16G169900, Glyma.16G170400, Glyma.16G170700, Glyma.16G170800, Glyma.16G170900, Glyma.16G171100, Glyma.16G171200, Glyma.16G171500, Glyma.16G172100, Glyma.16G175200, Glyma.16G175300, Glyma.16G175400, Glyma.16G176900, Glyma.16G180500, Glyma.16G182200, Glyma.16G184900, Glyma.16G185800, Glyma.16G187100, Glyma.16G187700, Glyma.16G187800, Glyma.16G190800, Glyma.16G191700, Glyma.16G193200, Glyma.16G194000,
Glyma.16G195600, Glyma.16G196700, Glyma.16G196900, Glyma.16G201100, Glyma.16G202700, Glyma.16G203100, Glyma.16G206500, Glyma.16G208700, Glyma.16G209100, Glyma.16G209600, Glyma.16G212800, Glyma.16G213300, Glyma.16G213900, Glyma.16G214000, Glyma.16G214500, Glyma.16G216600, Glyma.16G218500, Glyma.16G220100, Glyma.17G000300, Glyma.17G002400, Glyma.17G002800, Glyma.17G003500, Glyma.17G003600, Glyma.17G005000, Glyma.17G005300,
Glyma.17G008200, Glyma.17G009700, Glyma.17G011100, Glyma.17G012500, Glyma.17G012700, Glyma.17G013200, Glyma.17G015100, Glyma.17G015300, Glyma.17G018000, Glyma.17G021900, Glyma.17G022300, Glyma.17G023000, Glyma.17G025500, Glyma.17G031600, Glyma.17G033500, Glyma.17G033800, Glyma.17G033900, Glyma.17G038000, Glyma.17G040900, Glyma.17G044400, Glyma.17G046700, Glyma.17G049800, Glyma.17G052600, Glyma.17G054000, Glyma.17G054500,
Glyma.17G056000, Glyma.17G057100, Glyma.17G057200, Glyma.17G060300, Glyma.17G062000, Glyma.17G064500, Glyma.17G065500, Glyma.17G066000, Glyma.17G066200, Glyma.17G069100, Glyma.17G070900, Glyma.17G072600, Glyma.17G072800, Glyma.17G073000, Glyma.17G073500, Glyma.17G078300, Glyma.17G078600, Glyma.17G078900, Glyma.17G079000, Glyma.17G081200, Glyma.17G083000, Glyma.17G084400, Glyma.17G084900, Glyma.17G085300, Glyma.17G086200,
Glyma.17G086400, Glyma.17G090100, Glyma.17G090200, Glyma.17G090600, Glyma.17G092300, Glyma.17G092400, Glyma.17G093800, Glyma.17G097400, Glyma.17G098900, Glyma.17G100000, Glyma.17G101000, Glyma.17G104000, Glyma.17G106000, Glyma.17G107500, Glyma.17G107800, Glyma.17G109200, Glyma.17G110200, Glyma.17G111300, Glyma.17G112100, Glyma.17G114200, Glyma.17G114400, Glyma.17G114700, Glyma.17G115000, Glyma.17G116100, Glyma.17G117500,
Glyma.17G117800, Glyma.17G119700, Glyma.17G122200, Glyma.17G126100, Glyma.17G126200, Glyma.17G126500, Glyma.17G128900, Glyma.17G129800, Glyma.17G139100, Glyma.17G141500, Glyma.17G142100, Glyma.17G142200, Glyma.17G143300, Glyma.17G144600, Glyma.17G145300, Glyma.17G145900, Glyma.17G147900, Glyma.17G148600, Glyma.17G149000, Glyma.17G151300, Glyma.17G153600, Glyma.17G154000, Glyma.17G154300, Glyma.17G154600, Glyma.17G154900,
Glyma.17G155200, Glyma.17G160200, Glyma.17G160300, Glyma.17G162400, Glyma.17G165000, Glyma.17G165400, Glyma.17G167700, Glyma.17G172200, Glyma.17G173500, Glyma.17G180800, Glyma.17G182300, Glyma.17G186500, Glyma.17G188500, Glyma.17G190700, Glyma.17G191000, Glyma.17G192800, Glyma.17G195000, Glyma.17G195100, Glyma.17G196500, Glyma.17G197300, Glyma.17G199200, Glyma.17G200800, Glyma.17G201300, Glyma.17G201600, Glyma.17G202600,
Glyma.17G203500, Glyma.17G205700, Glyma.17G205800, Glyma.17G207600, Glyma.17G207900, Glyma.17G209100, Glyma.17G209600, Glyma.17G209700, Glyma.17G210100, Glyma.17G212300, Glyma.17G216800, Glyma.17G218200, Glyma.17G223500, Glyma.17G224700, Glyma.17G225500, Glyma.17G227800, Glyma.17G230100, Glyma.17G232200, Glyma.17G233200, Glyma.17G234500, Glyma.17G235700, Glyma.17G236700, Glyma.17G236800, Glyma.17G239600, Glyma.17G241700,
Glyma.17G243600, Glyma.17G243700, Glyma.17G246100, Glyma.17G246500, Glyma.17G247500, Glyma.17G249100, Glyma.17G251000, Glyma.17G253000, Glyma.17G254000, Glyma.17G256200, Glyma.17G258300, Glyma.17G259100, Glyma.17G259700, Glyma.17G260700, Glyma.17G261000, Glyma.17G261300, Glyma.17G262500, Glyma.17G262600, Glyma.18G000500, Glyma.18G004900, Glyma.18G005700, Glyma.18G007200, Glyma.18G008300, Glyma.18G011300, Glyma.18G012100,
Glyma.18G014000, Glyma.18G017100, Glyma.18G017200, Glyma.18G018300, Glyma.18G021900, Glyma.18G023500, Glyma.18G024400, Glyma.18G026000, Glyma.18G028300, Glyma.18G029000, Glyma.18G030900, Glyma.18G032600, Glyma.18G035300, Glyma.18G035500, Glyma.18G035600, Glyma.18G036300, Glyma.18G036600, Glyma.18G039000, Glyma.18G039300, Glyma.18G039900, Glyma.18G043400, Glyma.18G048300, Glyma.18G048900, Glyma.18G049700, Glyma.18G053100,
Glyma.18G053500, Glyma.18G054600, Glyma.18G055000, Glyma.18G057200, Glyma.18G060100, Glyma.18G062800, Glyma.18G062900, Glyma.18G064500, Glyma.18G070400, Glyma.18G071000, Glyma.18G071200, Glyma.18G072100, Glyma.18G073400, Glyma.18G078100, Glyma.18G080900, Glyma.18G083300, Glyma.18G084700, Glyma.18G086100, Glyma.18G086700, Glyma.18G087200, Glyma.18G087500, Glyma.18G088100, Glyma.18G088800, Glyma.18G089000, Glyma.18G089600,
Glyma.18G092700, Glyma.18G093300, Glyma.18G094700, Glyma.18G096900, Glyma.18G097500, Glyma.18G101600, Glyma.18G102400, Glyma.18G102800, Glyma.18G104500, Glyma.18G104800, Glyma.18G108900, Glyma.18G109000, Glyma.18G109300, Glyma.18G110000, Glyma.18G110500, Glyma.18G111900, Glyma.18G113800, Glyma.18G117000, Glyma.18G119600, Glyma.18G120000, Glyma.18G120300, Glyma.18G121600, Glyma.18G121900, Glyma.18G122900, Glyma.18G123000,
Glyma.18G123300, Glyma.18G123800, Glyma.18G124100, Glyma.18G126100, Glyma.18G126800, Glyma.18G127200, Glyma.18G130900, Glyma.18G134200, Glyma.18G140500, Glyma.18G141800, Glyma.18G142900, Glyma.18G145300, Glyma.18G145400, Glyma.18G146300, Glyma.18G146500, Glyma.18G147000, Glyma.18G147500, Glyma.18G148000, Glyma.18G149600, Glyma.18G155200, Glyma.18G155700, Glyma.18G159500, Glyma.18G163800, Glyma.18G164200, Glyma.18G164300,
Glyma.18G167300, Glyma.18G169800, Glyma.18G170200, Glyma.18G170700, Glyma.18G171000, Glyma.18G171300, Glyma.18G173200, Glyma.18G174600, Glyma.18G176200, Glyma.18G177200, Glyma.18G177400, Glyma.18G179500, Glyma.18G180500, Glyma.18G181000, Glyma.18G184000, Glyma.18G184600, Glyma.18G185400, Glyma.18G189300, Glyma.18G190100, Glyma.18G190500, Glyma.18G196000, Glyma.18G197600, Glyma.18G197700, Glyma.18G200100, Glyma.18G204300,
Glyma.18G208300, Glyma.18G209200, Glyma.18G210700, Glyma.18G211900, Glyma.18G213600, Glyma.18G221000, Glyma.18G228200, Glyma.18G228500, Glyma.18G229800, Glyma.18G231300, Glyma.18G232300, Glyma.18G233700, Glyma.18G233800, Glyma.18G234200, Glyma.18G234500, Glyma.18G235500, Glyma.18G236900, Glyma.18G239200, Glyma.18G239900, Glyma.18G240800, Glyma.18G241200, Glyma.18G242500, Glyma.18G243100, Glyma.18G247400, Glyma.18G248100,
Glyma.18G248400, Glyma.18G248600, Glyma.18G249000, Glyma.18G250300, Glyma.18G252500, Glyma.18G257100, Glyma.18G257900, Glyma.18G260200, Glyma.18G267000, Glyma.18G267600, Glyma.18G268800, Glyma.18G269200, Glyma.18G272700, Glyma.18G273000, Glyma.18G281100, Glyma.18G282200, Glyma.18G285500, Glyma.18G288200, Glyma.18G290800, Glyma.18G295900, Glyma.18G296200, Glyma.18G296300, Glyma.18G296700, Glyma.18G297300, Glyma.18G297900,
Glyma.18G301900, Glyma.19G001300, Glyma.19G002100, Glyma.19G002800, Glyma.19G005000, Glyma.19G007000, Glyma.19G008800, Glyma.19G009200, Glyma.19G009300, Glyma.19G009900, Glyma.19G011800, Glyma.19G013200, Glyma.19G017000, Glyma.19G018100, Glyma.19G019400, Glyma.19G019900, Glyma.19G020500, Glyma.19G021600, Glyma.19G022600, Glyma.19G026800, Glyma.19G029500, Glyma.19G029800, Glyma.19G030700, Glyma.19G031100, Glyma.19G032500,
Glyma.19G033500, Glyma.19G034500, Glyma.19G040400, Glyma.19G043600, Glyma.19G043700, Glyma.19G044900, Glyma.19G045700, Glyma.19G046500, Glyma.19G047500, Glyma.19G048100, Glyma.19G048200, Glyma.19G048300, Glyma.19G048500, Glyma.19G048600, Glyma.19G048700, Glyma.19G048800, Glyma.19G049000, Glyma.19G049100, Glyma.19G052200, Glyma.19G057900, Glyma.19G058100, Glyma.19G060100, Glyma.19G062000, Glyma.19G065400, Glyma.19G067800,
Glyma.19G070900, Glyma.19G072000, Glyma.19G072800, Glyma.19G074900, Glyma.19G076700, Glyma.19G077700, Glyma.19G083300, Glyma.19G086600, Glyma.19G086700, Glyma.19G089800, Glyma.19G090000, Glyma.19G090800, Glyma.19G092600, Glyma.19G093000, Glyma.19G093500, Glyma.19G095800, Glyma.19G095900, Glyma.19G101100, Glyma.19G106200, Glyma.19G111400, Glyma.19G112000, Glyma.19G115600, Glyma.19G116100, Glyma.19G117500, Glyma.19G118000,
Glyma.19G118900, Glyma.19G119300, Glyma.19G121400, Glyma.19G121900, Glyma.19G122200, Glyma.19G124200, Glyma.19G124900, Glyma.19G125900, Glyma.19G128800, Glyma.19G130100, Glyma.19G132200, Glyma.19G135300, Glyma.19G136500, Glyma.19G137600, Glyma.19G138900, Glyma.19G140400, Glyma.19G141600, Glyma.19G141700, Glyma.19G144300, Glyma.19G145500, Glyma.19G147900, Glyma.19G148700, Glyma.19G150200, Glyma.19G155200, Glyma.19G159000,
Glyma.19G159400, Glyma.19G160500, Glyma.19G161600, Glyma.19G162100, Glyma.19G166000, Glyma.19G170900, Glyma.19G173700, Glyma.19G181000, Glyma.19G182700, Glyma.19G183200, Glyma.19G183400, Glyma.19G183600, Glyma.19G183900, Glyma.19G186000, Glyma.19G186100, Glyma.19G186500, Glyma.19G186900, Glyma.19G187200, Glyma.19G188100, Glyma.19G188600, Glyma.19G189500, Glyma.19G190000, Glyma.19G190300, Glyma.19G191400, Glyma.19G193700,
Glyma.19G194300, Glyma.19G194400, Glyma.19G196100, Glyma.19G197100, Glyma.19G199500, Glyma.19G199600, Glyma.19G203800, Glyma.19G203900, Glyma.19G206200, Glyma.19G206900, Glyma.19G207200, Glyma.19G207900, Glyma.19G208400, Glyma.19G208600, Glyma.19G209500, Glyma.19G209700, Glyma.19G209900, Glyma.19G212200, Glyma.19G212700, Glyma.19G213000, Glyma.19G214700, Glyma.19G215200, Glyma.19G215700, Glyma.19G215900, Glyma.19G216400,
Glyma.19G217500, Glyma.19G217600, Glyma.19G218700, Glyma.19G221400, Glyma.19G222800, Glyma.19G226700, Glyma.19G226900, Glyma.19G228000, Glyma.19G228500, Glyma.19G228600, Glyma.19G231900, Glyma.19G235200, Glyma.19G238100, Glyma.19G238200, Glyma.19G239000, Glyma.19G240100, Glyma.19G247800, Glyma.19G249000, Glyma.19G250400, Glyma.19G252000, Glyma.19G252600, Glyma.19G253700, Glyma.19G256800, Glyma.19G257100, Glyma.19G258200,
Glyma.19G260500, Glyma.19G261300, Glyma.19G262200, Glyma.19G263900, Glyma.20G002100, Glyma.20G003600, Glyma.20G005400, Glyma.20G006100, Glyma.20G006500, Glyma.20G006600, Glyma.20G006900, Glyma.20G007200, Glyma.20G007400, Glyma.20G007800, Glyma.20G014300, Glyma.20G016000, Glyma.20G018400, Glyma.20G018800, Glyma.20G020900, Glyma.20G021300, Glyma.20G021500, Glyma.20G022100, Glyma.20G022400, Glyma.20G022600, Glyma.20G025100,
Glyma.20G027300, Glyma.20G027500, Glyma.20G027800, Glyma.20G029300, Glyma.20G030100, Glyma.20G033600, Glyma.20G034000, Glyma.20G035200, Glyma.20G035400, Glyma.20G035700, Glyma.20G035800, Glyma.20G039000, Glyma.20G040700, Glyma.20G041500, Glyma.20G043400, Glyma.20G044000, Glyma.20G044200, Glyma.20G045100, Glyma.20G049100, Glyma.20G055700, Glyma.20G061200, Glyma.20G061600, Glyma.20G062100, Glyma.20G064600, Glyma.20G064700,
Glyma.20G065500, Glyma.20G066600, Glyma.20G067600, Glyma.20G067700, Glyma.20G074800, Glyma.20G075000, Glyma.20G077300, Glyma.20G080400, Glyma.20G080500, Glyma.20G080800, Glyma.20G082500, Glyma.20G084900, Glyma.20G089700, Glyma.20G090800, Glyma.20G093500, Glyma.20G096300, Glyma.20G099100, Glyma.20G100500, Glyma.20G103400, Glyma.20G103800, Glyma.20G105500, Glyma.20G109600, Glyma.20G111300, Glyma.20G116200, Glyma.20G117000,
Glyma.20G117400, Glyma.20G117700, Glyma.20G118900, Glyma.20G119500, Glyma.20G121100, Glyma.20G121300, Glyma.20G126000, Glyma.20G127700, Glyma.20G129800, Glyma.20G131500, Glyma.20G131900, Glyma.20G132600, Glyma.20G135200, Glyma.20G139600, Glyma.20G139700, Glyma.20G142400, Glyma.20G143000, Glyma.20G144200, Glyma.20G147300, Glyma.20G151000, Glyma.20G152200, Glyma.20G153500, Glyma.20G154700, Glyma.20G157500, Glyma.20G158000,
Glyma.20G162000, Glyma.20G163000, Glyma.20G170200, Glyma.20G171200, Glyma.20G171800, Glyma.20G172900, Glyma.20G175300, Glyma.20G177200, Glyma.20G180100, Glyma.20G180500, Glyma.20G181000, Glyma.20G181500, Glyma.20G182300, Glyma.20G184500, Glyma.20G189000, Glyma.20G189500, Glyma.20G190100, Glyma.20G192100, Glyma.20G193000, Glyma.20G194100, Glyma.20G194700, Glyma.20G194800, Glyma.20G196500, Glyma.20G197700, Glyma.20G199000,
Glyma.20G200900, Glyma.20G211800, Glyma.20G212000, Glyma.20G212600, Glyma.20G212800, Glyma.20G213600, Glyma.20G214100, Glyma.20G214500, Glyma.20G216000, Glyma.20G216600, Glyma.20G219400, Glyma.20G221000, Glyma.20G221800, Glyma.20G223800, Glyma.20G225300, Glyma.20G228100, Glyma.20G228200, Glyma.20G229300, Glyma.20G230900, Glyma.20G233400, Glyma.20G237400, Glyma.20G239000, Glyma.20G239200, Glyma.20G244100, Glyma.20G244200,
Glyma.20G244400, Glyma.20G245400, Glyma.20G245700, Glyma.20G245800, Glyma.20G247100, Glyma.20G248100, Glyma.20G249200, Glyma.U001700, Glyma.U006400, Glyma.U006500, Glyma.U007400, Glyma.U008400, Glyma.U011000, Glyma.U012100, Glyma.U012700, Glyma.U015200, Glyma.U017300, Glyma.U017900, Glyma.U018000, Glyma.U018100, Glyma.U019600, Glyma.U019700, Glyma.U023000, Glyma.U025300, Glyma.U026200,
Glyma.U026600, Glyma.U026800, Glyma.U028000, Glyma.U030100, Glyma.U031000, Glyma.U039100, Glyma.U039800, Glyma.U041000, Glyma.U042300, Glyma.U042900, Glyma.U043500
